Fatty acids biosynthesis in Allosaccharopolyspora coralli E2A

Genome GCF_009664835.1 (Actinomycetota); 13 of 15 orthologous groups present.

- AccA, Acetyl-CoA carboxylase alpha subunit (COG0825; EC 6.4.1.2): GIY23_RS15130 (WP_154077250.1, 446 aa)
  hydrogencarbonate + acetyl-CoA + ATP = malonyl-CoA + ADP + phosphate + H(+)
- AccC, Biotin carboxylase (COG0439; EC 6.3.4.14): GIY23_RS11525 (WP_154076651.1, 413 aa), GIY23_RS15270 (WP_154077275.1, 153 aa)
  N(6)-biotinyl-L-lysyl-[protein] + hydrogencarbonate + ATP = N(6)-carboxybiotinyl-L-lysyl-[protein] + ADP + phosphate + H(+)
- AccD, Acetyl-CoA carboxylase beta subunit (COG0777; EC 6.4.1.2): GIY23_RS15130 (WP_154077250.1, 446 aa)
  hydrogencarbonate + acetyl-CoA + ATP = malonyl-CoA + ADP + phosphate + H(+)
- FabD, Malonyl CoA-acyl carrier protein transacylase (COG0331; EC 2.3.1.39): GIY23_RS07140 (WP_154075929.1, 313 aa)
  holo-[ACP] + malonyl-CoA = malonyl-[ACP] + CoA
- FabH, 3-oxoacyl-[acyl-carrier-protein] synthase III (COG0332; EC 2.3.1.41;EC 2.3.1.180): GIY23_RS07135 (WP_154078675.1, 321 aa)
  a fatty acyl-[ACP] + malonyl-[ACP] + H(+) = a 3-oxoacyl-[ACP] + holo-[ACP] + CO2; malonyl-[ACP] + acetyl-CoA + H(+) = 3-oxobutanoyl-[ACP] + CO2 + CoA
- FabG, 3-oxoacyl-[acyl-carrier-protein] reductase (COG1028; EC 1.1.1.100): GIY23_RS00325 (WP_154074836.1, 252 aa), GIY23_RS02485 (WP_154075180.1, 232 aa), GIY23_RS05570 (WP_154075676.1, 257 aa), GIY23_RS05960 (WP_154075741.1, 252 aa), GIY23_RS07385 (WP_154075969.1, 248 aa), GIY23_RS08495 (WP_154076152.1, 274 aa), GIY23_RS10480 (WP_154076482.1, 234 aa), GIY23_RS11975 (WP_154076733.1, 303 aa), GIY23_RS13110 (WP_154076918.1, 303 aa), GIY23_RS13115 (WP_154076919.1, 261 aa), GIY23_RS13145 (WP_154076925.1, 263 aa), GIY23_RS13220 (WP_154076938.1, 250 aa), GIY23_RS13230 (WP_154076940.1, 308 aa), GIY23_RS13700 (WP_154077019.1, 248 aa), GIY23_RS13755 (WP_154077029.1, 328 aa), GIY23_RS14250 (WP_154077111.1, 252 aa), GIY23_RS14975 (WP_154077226.1, 252 aa), GIY23_RS15260 (WP_154078880.1, 267 aa), GIY23_RS15470 (WP_154077308.1, 262 aa), GIY23_RS15915 (WP_154077381.1, 255 aa), GIY23_RS16385 (WP_154077462.1, 317 aa), GIY23_RS19740 (WP_154078020.1, 264 aa), GIY23_RS22195 (WP_154078423.1, 445 aa), GIY23_RS22965 (WP_228717691.1, 271 aa)
  a (3R)-hydroxyacyl-[ACP] + NADP(+) = a 3-oxoacyl-[ACP] + NADPH + H(+)
- FabI, Enoyl-[acyl-carrier-protein] reductase (COG0623; EC 1.3.1.9): GIY23_RS02010 (WP_154075102.1, 250 aa), GIY23_RS10485 (WP_154076483.1, 255 aa)
  a 2,3-saturated acyl-[ACP] + NAD(+) = a (2E)-enoyl-[ACP] + NADH + H(+)
- FabB, 3-oxoacyl-[acyl-carrier-protein] synthase (COG0304; EC 2.3.1.41): GIY23_RS07125 (WP_154075927.1, 415 aa), GIY23_RS12005 (WP_154076739.1, 386 aa)
  a fatty acyl-[ACP] + malonyl-[ACP] + H(+) = a 3-oxoacyl-[ACP] + holo-[ACP] + CO2
- PaaJ, Acetyl-CoA acetyltransferase (COG0183; EC 2.3.1.9): GIY23_RS03780 (WP_154075386.1, 406 aa), GIY23_RS05290 (WP_154075630.1, 374 aa), GIY23_RS06635 (WP_154075854.1, 398 aa), GIY23_RS08185 (WP_154078704.1, 397 aa), GIY23_RS13290 (WP_154076951.1, 353 aa), GIY23_RS13295 (WP_154076952.1, 390 aa), GIY23_RS13315 (WP_154076955.1, 387 aa), GIY23_RS13390 (WP_154076966.1, 390 aa), GIY23_RS13445 (WP_154076974.1, 387 aa), GIY23_RS17075 (WP_154077582.1, 406 aa), GIY23_RS17935 (WP_154077724.1, 395 aa), GIY23_RS18365 (WP_154077799.1, 404 aa), GIY23_RS22200 (WP_154078424.1, 425 aa)
  2 acetyl-CoA = acetoacetyl-CoA + CoA
- FadB, 3-hydroxyacyl-CoA dehydrogenase (COG1250; EC 1.1.1.35): GIY23_RS08180 (WP_154076098.1, 695 aa), GIY23_RS08435 (WP_154076142.1, 286 aa), GIY23_RS13570 (WP_154076997.1, 320 aa), GIY23_RS18360 (WP_154077798.1, 738 aa)
  a (3S)-3-hydroxyacyl-CoA + NAD(+) = a 3-oxoacyl-CoA + NADH + H(+)
- CaiD, Enoyl-CoA hydratase/carnithine racemase (COG1024; EC 4.2.1.17;EC 4.2.1.149): GIY23_RS04330 (WP_154075475.1, 262 aa), GIY23_RS06675 (WP_154075861.1, 353 aa), GIY23_RS06700 (WP_154075865.1, 257 aa), GIY23_RS08180 (WP_154076098.1, 695 aa), GIY23_RS09700 (WP_154076349.1, 267 aa), GIY23_RS11640 (WP_154076672.1, 275 aa), GIY23_RS13120 (WP_154076920.1, 264 aa), GIY23_RS13155 (WP_154076927.1, 295 aa), GIY23_RS13270 (WP_154076947.1, 276 aa), GIY23_RS13690 (WP_154077017.1, 266 aa), GIY23_RS14085 (WP_154077084.1, 256 aa), GIY23_RS14845 (WP_154077201.1, 260 aa), GIY23_RS17845 (WP_154077710.1, 260 aa), GIY23_RS18360 (WP_154077798.1, 738 aa)
  (1) a 4-saturated-(3S)-3-hydroxyacyl-CoA = a (3E)-enoyl-CoA + H2O. (2) a (3S)-3-hydroxyacyl-CoA = a (2E)-enoyl-CoA + H2O; (R)-carnitinyl-CoA = crotonobetainyl-CoA + H2O
- CaiA, Acyl-CoA dehydrogenase (COG1960; EC 1.3.99.-): GIY23_RS02660 (WP_154075212.1, 381 aa), GIY23_RS05110 (WP_154075597.1, 396 aa), GIY23_RS05115 (WP_154075598.1, 367 aa), GIY23_RS05180 (WP_154075611.1, 639 aa), GIY23_RS06670 (WP_154075860.1, 388 aa), GIY23_RS08450 (WP_154076145.1, 397 aa), GIY23_RS11410 (WP_154076628.1, 385 aa), GIY23_RS11625 (WP_154076671.1, 395 aa), GIY23_RS13150 (WP_228717270.1, 393 aa), GIY23_RS13160 (WP_154076928.1, 392 aa), GIY23_RS13165 (WP_154076929.1, 334 aa), GIY23_RS13170 (WP_154076930.1, 371 aa), GIY23_RS13245 (WP_154078821.1, 392 aa), GIY23_RS13250 (WP_154076943.1, 373 aa), GIY23_RS13340 (WP_154076958.1, 392 aa), GIY23_RS13405 (WP_154076968.1, 390 aa), GIY23_RS13410 (WP_154076969.1, 359 aa), GIY23_RS13415 (WP_154076970.1, 734 aa), GIY23_RS13705 (WP_154077020.1, 382 aa), GIY23_RS13720 (WP_154077023.1, 388 aa), GIY23_RS14090 (WP_154077085.1, 385 aa), GIY23_RS14105 (WP_154077088.1, 380 aa), GIY23_RS14820 (WP_228717735.1, 431 aa), GIY23_RS14825 (WP_154077198.1, 402 aa), GIY23_RS14945 (WP_154077220.1, 402 aa), GIY23_RS15645 (WP_154077338.1, 541 aa), GIY23_RS15910 (WP_154077380.1, 392 aa), GIY23_RS17055 (WP_154077578.1, 396 aa), GIY23_RS18390 (WP_154077804.1, 380 aa), GIY23_RS19515 (WP_154077984.1, 394 aa), GIY23_RS21265 (WP_154078276.1, 386 aa), GIY23_RS22250 (WP_154079064.1, 612 aa), GIY23_RS22400 (WP_154078453.1, 654 aa)
- AcpP, Acyl carrier protein (COG0236): GIY23_RS07130 (WP_154075928.1, 79 aa)
Not found in this genome: AccB (COG0511), FabA (COG0764)
